Organism: Zea mays
Source: MapMan bin assignment (PLAZA 5.0)

Genes assigned to this bin (4):
Zm00001eb281050 Zm00001eb054900 LOC100191435 LOC100280058

MapMan bin: RNA processing > RNA modification > pseudouridylation > tRNA pseudouridine synthase (TruD)
Identifier: 16.5.3.3
Parent bin: RNA processing > RNA modification > pseudouridylation
